Protein pupylation in Streptomyces genisteinicus

Class: Protein modification. Proteins placed by automatic annotation (unreviewed entries).

Other members. Genes: pafA (IAG43_05555, A0A7H0HPI7)
